Redox homeostasis > thiol-based redox regulation > thioredoxin activities > nucleoredoxin
Fragaria vesca, MapMan bin assignment (PLAZA 5.0)

Identifier: 10.4.3.8
Parent bin: Redox homeostasis > thiol-based redox regulation > thioredoxin activities

Genes assigned to this bin (4):
- FvH4_2g36550
- FvH4_2g38020
- FvH4_4g34260
- FvH4_4g34250
